A KEGG organism pathway
Organism: Kerstersia gyiorum (Prokaryotes > Bacteria > Betaproteobacteria > Kerstersia)
The steps and any description are KEGG's general ones. This genome's genes are matched to them by orthology.

Reaction sequence 1:
1) Oxaloacetate + Acetyl-CoA <=> Citrate. Citrate + CoA <=> Acetyl-CoA + H2O + Oxaloacetate (R00351, EC 2.3.3.1). Catalysed by citrate synthase: EHF36_10695.
2) Citrate <=> Isocitrate. Citrate <=> cis-Aconitate + H2O (R01325, EC 4.2.1.3). Catalysed by aconitate hydratase: acnA (EHF36_05895); aconitate hydratase 2 / 2-methylisocitrate dehydratase: acnB (EHF36_10750). Then: Isocitrate <=> cis-Aconitate + H2O (R01900, EC 4.2.1.3). Catalysed by aconitate hydratase: acnA; aconitate hydratase 2 / 2-methylisocitrate dehydratase: acnB. Alternatively: Citrate <=> Isocitrate (R01324, EC 4.2.1.3). Catalysed by aconitate hydratase: acnA; aconitate hydratase 2 / 2-methylisocitrate dehydratase: acnB.
3) Isocitrate => 2-Oxoglutarate. Isocitrate + NADP+ <=> Oxalosuccinate + NADPH + H+ (R01899, EC 1.1.1.42). Catalysed by isocitrate dehydrogenase: EHF36_13275, EHF36_04795. Then: Oxalosuccinate <=> 2-Oxoglutarate + CO2 (R00268, EC 1.1.1.42). Catalysed by isocitrate dehydrogenase: EHF36_13275, EHF36_04795. Alternatively: Isocitrate + NADP+ <=> 2-Oxoglutarate + CO2 + NADPH + H+ (R00267, EC 1.1.1.42). Catalysed by isocitrate dehydrogenase: EHF36_13275, EHF36_04795.

Reaction sequence 2:
1) Acetyl-CoA + Oxaloacetate <=> Citrate. Reaction R00351 (EHF36_10695), as in step 1 of reaction sequence 1.
2) Citrate <=> Isocitrate. Reaction R01325 (acnA, acnB), as in step 2 of reaction sequence 1. Then: Reaction R01900 (acnA, acnB), as in step 2 of reaction sequence 1. Alternatively: Reaction R01324 (acnA, acnB), as in step 2 of reaction sequence 1.
3) Isocitrate => 2-Oxoglutarate. Reaction R01899 (EHF36_13275, EHF36_04795), as in step 3 of reaction sequence 1. Then: Reaction R00268 (EHF36_13275, EHF36_04795), as in step 3 of reaction sequence 1. Alternatively: Reaction R00267 (EHF36_13275, EHF36_04795), as in step 3 of reaction sequence 1.
4) 2-Oxoglutarate + Enzyme N6-(lipoyl)lysine => [Dihydrolipoyllysine-residue succinyltransferase] S-succinyldihydrolipoyllysine. 2-Oxoglutarate + Thiamin diphosphate <=> 3-Carboxy-1-hydroxypropyl-ThPP + CO2 (R00621, EC 1.2.4.2). Catalysed by 2-oxoglutarate dehydrogenase E1 component: EHF36_11550. Then: 3-Carboxy-1-hydroxypropyl-ThPP + Enzyme N6-(lipoyl)lysine <=> [Dihydrolipoyllysine-residue succinyltransferase] S-succinyldihydrolipoyllysine + Thiamin diphosphate (R03316, EC 1.2.4.2). Catalysed by 2-oxoglutarate dehydrogenase E1 component: EHF36_11550. Alternatively: 2-Oxoglutarate + Enzyme N6-(lipoyl)lysine <=> [Dihydrolipoyllysine-residue succinyltransferase] S-succinyldihydrolipoyllysine + CO2 (R01700, EC 1.2.4.2). Catalysed by 2-oxoglutarate dehydrogenase E1 component: EHF36_11550.
5) [Dihydrolipoyllysine-residue succinyltransferase] S-succinyldihydrolipoyllysine <=> Succinyl-CoA + Enzyme N6-(dihydrolipoyl)lysine. Succinyl-CoA + Enzyme N6-(dihydrolipoyl)lysine <=> CoA + [Dihydrolipoyllysine-residue succinyltransferase] S-succinyldihydrolipoyllysine (R02570, EC 2.3.1.61). Catalysed by 2-oxoglutarate dehydrogenase E2 component (dihydrolipoamide succinyltransferase): odhB (EHF36_11545).
6) Enzyme N6-(dihydrolipoyl)lysine <=> Enzyme N6-(lipoyl)lysine. Enzyme N6-(dihydrolipoyl)lysine + NAD+ <=> Enzyme N6-(lipoyl)lysine + NADH + H+ (R07618, EC 1.8.1.4). Catalysed by dihydrolipoyl dehydrogenase: lpdA (EHF36_08795), EHF36_08860, lpdA (EHF36_11540).
7) Succinyl-CoA <=> Succinate. ATP + Succinate + CoA <=> ADP + Orthophosphate + Succinyl-CoA (R00405, EC 6.2.1.5). Catalysed by succinyl-CoA synthetase alpha subunit: sucD (EHF36_05500); succinyl-CoA synthetase beta subunit: EHF36_05495. Alternatively: Succinyl-CoA + Acetate <=> Acetyl-CoA + Succinate (R10343, EC 2.8.3.18). Catalysed by succinyl-CoA:acetate CoA-transferase: EHF36_09560.
8) Succinate <=> Fumarate. Quinone + Succinate <=> Hydroquinone + Fumarate (R02164, EC 1.3.5.1). Catalysed by succinate dehydrogenase flavoprotein subunit: EHF36_10710; succinate dehydrogenase cytochrome b subunit: sdhC (EHF36_10720); succinate dehydrogenase membrane anchor subunit: sdhD (EHF36_10715).
9) Fumarate <=> (S)-Malate. (S)-Malate <=> Fumarate + H2O (R01082, EC 4.2.1.2). Catalysed by fumarate hydratase, class II: fumC (EHF36_06440).
10) (S)-Malate => Oxaloacetate. (S)-Malate + NAD+ <=> Oxaloacetate + NADH + H+ (R00342, EC 1.1.1.37). Catalysed by malate dehydrogenase: EHF36_10730. Alternatively: (S)-Malate + Quinone <=> Oxaloacetate + Hydroquinone (R00361, EC 1.1.5.4). Catalysed by malate dehydrogenase (quinone): mqo (EHF36_05780).

Further reactions:
* Pyruvate + Thiamin diphosphate => 2-(alpha-Hydroxyethyl)thiamine diphosphate. Pyruvate + Thiamin diphosphate <=> 2-(alpha-Hydroxyethyl)thiamine diphosphate + CO2 (R00014, EC 1.2.4.1). Catalysed by pyruvate dehydrogenase E1 component: aceE (EHF36_08805).
* 2-(alpha-Hydroxyethyl)thiamine diphosphate + Enzyme N6-(lipoyl)lysine <=> [Dihydrolipoyllysine-residue acetyltransferase] S-acetyldihydrolipoyllysine + Thiamin diphosphate (R03270, EC 1.2.4.1). Catalysed by pyruvate dehydrogenase E1 component: aceE.

This pathway is Citrate cycle (TCA cycle) - Kerstersia gyiorum.
KEGG pathway kgy00020
Class: Metabolism > Carbohydrate metabolism

Modules complete in this genome:
* Citrate cycle, first carbon oxidation, oxaloacetate => 2-oxoglutarate (M00010)
